Pathway: Terpenoid backbone biosynthesis - Methanocaldococcus sp. FS406-22
KEGG pathway mfs00900
Organism: Methanocaldococcus sp. FS406-22 (Prokaryotes > Archaea > Methanobacteriota > Methanocaldococcus)
The steps and any description are KEGG's general ones. This genome's genes are matched to them by orthology.
Only part of this genome's gene assignments is listed here.
Class: Metabolism > Metabolism of terpenoids and polyketides

Reactions
* (R)-5-Phosphomevalonate => trans-Anhydromevalonate 5-phosphate. (R)-5-Phosphomevalonate <=> trans-Anhydromevalonate 5-phosphate + H2O (R12894, EC 4.2.1.182). Catalysed by phosphomecalonate degydratase large subunit: MFS40622_0378.
* trans-Anhydromevalonate 5-phosphate => Isopentenyl phosphate. trans-Anhydromevalonate 5-phosphate <=> Isopentenyl phosphate + CO2 (R12895, EC 4.1.1.126). Catalysed by anhydromevalonate phosphate decarboxylase: MFS40622_0069.
* Isopentenyl diphosphate <=> Dimethylallyl diphosphate (R01123, EC 5.3.3.2). Catalysed by isopentenyl-diphosphate Delta-isomerase: MFS40622_1300.
* Geranylgeranyl diphosphate => tritrans,heptacis-Undecaprenyl diphosphate. Geranylgeranyl diphosphate + 7 Isopentenyl diphosphate <=> 7 Diphosphate + tritrans,heptacis-Undecaprenyl diphosphate (R09730, EC 2.5.1.89). Catalysed by tritrans,polycis-undecaprenyl-diphosphate synthase [geranylgeranyl-diphosphate specific]: MFS40622_0557.

Modules complete in this genome
* C5 isoprenoid biosynthesis, mevalonate pathway, archaea (M00849)
